1858794.9 (emmamglass/ProbioticsAndWomensHealth): Sulfur metabolism
Organism: Mycobacterium talmoniae
9 reactions and 30 genes.
The model file names no subsystems; reactions are grouped by the subsystem or pathway that their identifiers have in BiGG, VMH, KEGG or MetaCyc, so a group may be only a fragment of its pathway.
The model names genes by KEGG entries, such as ngv:CDO52_08515. These are probably homologs, not this organism's own genes.

1. alkanesulfonate, reduced-FMN:oxygen oxidoreductase, EC 1.14.14.5
   Alkanesulfonate + O2 + FMNH2 <=> Sulfite + H2O + FMN + RCHO  (cytosol)
   Genes: ngv:CDO52_08515 or kbs:EPA93_13965 or ret:RHE_PB00119 or msa:Mycsm_03694 or mxe:MYXE_10090 or ava:Ava_0106 or bra:BRADO4512 or cva:CVAR_0008 or nsh:GXM_07460 or cig:E7741_14315 or pam:PANA_1376 or rle:pRL90242 or azr:CJ010_11095

2. thiosulfate:cyanide sulfurtranserase, EC 2.8.1.1
   HCN + H2S2O3 <=> Thiocyanate + H+ + Sulfite  (cytosol)
   Genes: mjd:JDM601_3043 or gob:Gobs_1776 or msa:Mycsm_05615 or rop:ROP_30000

3. Phosphoadenylyl-Sulfate Reductase (Thioredoxin), EC 1.8.4.8
   3-phosphoadenylylsulfate + trdrd <=> Adenosine 3-5-bisphosphate + H+ + Sulfite + trdox  (cytosol)
   Genes: mxe:MYXE_18670

4. Sulfite oxidase, EC 1.8.3.1
   H2O + O2 + Sulfite => H2O2 + Sulfate + H+  (cytosol)
   Genes: samb:SAM23877_0952 or ddh:Desde_0586 or mcq:BN44_40006

5. Sulfite:ferricytochrome-c oxidoreductase, EC 1.8.2.1
   H2O + Sulfite + 2 Cytochrome c3+ <=> Sulfate + 3 H+ + 2 Cytochrome c2+  (cytosol)
   Genes: pue:FV140_19685

6. Sulfite Reductase (Ferredoxin), EC 1.8.7.1
   6 H+ + Sulfite + 6 Reducedferredoxin <=> 3 H2O + H2S + 6 Oxidizedferredoxin  (cytosol)
   Genes: mnv:MNVI_00950

7. 3'-Phospho-5'-Adenylyl Sulfate 3'-Phosphohydrolase, EC 3.1.3.7
   3-phosphoadenylylsulfate + H2O => Phosphate + APS  (cytosol)
   Genes: rhw:BFN03_11390 or mcv:BN43_40527 or mhas:MHAS_02752 or mter:4434518_01717

8. Amp,Sulfite:Acceptor Oxidoreductase (Adenosine-5'-Phosphosulfate-Forming), EC 1.8.99.2
   APS + FADH2 => FAD + AMP + H+ + Sulfite  (cytosol)
   Genes: deo:CAY53_05540 or hals:D7D81_17750

9. thiosulfate:6-decylubiquinone oxidoreductase, EC 1.8.5.2
   Decylubiquinone + 2 H2S2O3 <=> Decylubiquinol + Tetrathionate  (cytosol)
   Genes: plak:A1s21155_01840